Organism: Drosophila melanogaster

Inferred computationally, by protein orthology, from the curated human pathway; names of forms and residue numbers follow that pathway's proteins.

Steps (the source gives no order):

Step 1: TXLNA (IL14) binds syntaxin1A
Syx1A(1-288) [plasma membrane] + TXLNA (CG5886) [cytosol] → TXLNA:STX1A [plasma membrane]
Inhibitors (-): STXA1:SNAP25,STXBP2, VAMP2 [plasma membrane]
Where:
  TXLNA:STX1A = complex of Syx1A(1-288), TXLNA (CG5886)
  STXA1:SNAP25,STXBP2, VAMP2 = complex of Syx1A(1-288), SNAP25,STXBP2, VAMP2
  SNAP25,STXBP2, VAMP2 = any of Homologues of SNAP25, Rop(1-593), Homologues of VAMP2
  Homologues of SNAP25 = any of SNAP25 {S-palmitoyl-L-cysteine at 85, S-palmitoyl-L-cysteine at 88, S-palmitoyl-L-cysteine at 90, S-palmitoyl-L-cysteine at 92}, Snap24 {S-palmitoyl-L-cysteine at 85, S-palmitoyl-L-cysteine at 88, S-palmitoyl-L-cysteine at 90, S-palmitoyl-L-cysteine at 92}
  Homologues of VAMP2 = any of Syb(2-116), nSyb(2-116)
Evidence (PubMed): 12558796, 8327514, 17015757

Step 2: TXLNA (IL14) binds syntaxin4
Homologues of STX4 [plasma membrane] + TXLNA (CG5886) [cytosol] → TXLNA:STX4 [plasma membrane]
Where:
  Homologues of STX4 = any of Syx1A(1-297), Syx4(1-297)
  TXLNA:STX4 = complex of Homologues of STX4, TXLNA (CG5886)
Evidence (PubMed): 12558796, 8327514, 17015757

Step 3: TXLNA (IL14) binds syntaxin3
Homologues of STX3 [plasma membrane] + TXLNA (CG5886) [cytosol] → TXLNA:STX3 [plasma membrane]
Where:
  Homologues of STX3 = any of Syx1A(1-289), Syx4(1-289)
  TXLNA:STX3 = complex of Homologues of STX3, TXLNA (CG5886)
Evidence (PubMed): 12558796, 8327514, 17015757

Genes (8): CG5886, Rop, Snap24, Snap25, Syb, Syx1A, Syx4, nSyb

Pathway: Other interleukin signaling
Reactome R-DME-449836; GO: cytokine-mediated signaling pathway (GO:0019221)

Parent pathway: Signaling by Interleukins

Evidence (PubMed): 21377040